Nitrate reduction (assimilation) in Cryptosporangium aurantiacum

Class: Nitrogen metabolism. Proteins placed by automatic annotation (unreviewed entries).

Member: assimilatory sulfite reductase (ferredoxin) (EC 1.8.7.1). Genes: SAMN05443668_104506 (A0A1M7QDM1), SAMN05443668_10511 (A0A1M7QLM7)
  hydrogen sulfide + 6 oxidized [2Fe-2S]-[ferredoxin] + 3 H2O = sulfite + 6 reduced [2Fe-2S]-[ferredoxin] + 7 H(+) [RHEA:23132]
